A KEGG organism pathway
Organism: Aeromonas oralensis (Prokaryotes > Bacteria > other Gammaproteobacteria > Aeromonas)
The steps and any description are KEGG's general ones. This genome's genes are matched to them by orthology.
Only part of this genome's gene assignments is listed here.

## Reaction sequence 1 (genes listed for only part of it)
Step 1: GTP => Formamidopyrimidine nucleoside triphosphate. GTP + H2O <=> Formamidopyrimidine nucleoside triphosphate (R00428, EC 3.5.4.16). Catalysed by GTP cyclohydrolase IA: folE (ACPDZI_07865).
Step 2: Formamidopyrimidine nucleoside triphosphate => 2,5-Diaminopyrimidine nucleoside triphosphate. Formamidopyrimidine nucleoside triphosphate + H2O <=> 2,5-Diaminopyrimidine nucleoside triphosphate + Formate (R05046, EC 3.5.4.16). Catalysed by GTP cyclohydrolase IA: folE.
Step 3: 2,5-Diaminopyrimidine nucleoside triphosphate <=> 2,5-Diamino-6-(5'-triphosphoryl-3',4'-trihydroxy-2'-oxopentyl)-amino-4-oxopyrimidine (R05048, EC 3.5.4.16). Catalysed by GTP cyclohydrolase IA: folE.
Step 4: 2,5-Diamino-6-(5'-triphosphoryl-3',4'-trihydroxy-2'-oxopentyl)-amino-4-oxopyrimidine => 7,8-Dihydroneopterin 3'-triphosphate. 7,8-Dihydroneopterin 3'-triphosphate + H2O <=> 2,5-Diamino-6-(5'-triphosphoryl-3',4'-trihydroxy-2'-oxopentyl)-amino-4-oxopyrimidine (R04639, EC 3.5.4.16). Catalysed by GTP cyclohydrolase IA: folE.
Step 5: 7,8-Dihydroneopterin 3'-triphosphate => Dihydroneopterin phosphate. Reaction R04638.
Step 6: Dihydroneopterin phosphate => 7,8-Dihydroneopterin. Reaction R04621.
Step 7: 7,8-Dihydroneopterin => 6-(Hydroxymethyl)-7,8-dihydropterin. 7,8-Dihydroneopterin <=> Glycolaldehyde + 6-(Hydroxymethyl)-7,8-dihydropterin (R03504, EC 4.1.2.25). Catalysed by 7,8-dihydroneopterin aldolase/epimerase/oxygenase: folB (ACPDZI_19835).
Step 8: 6-(Hydroxymethyl)-7,8-dihydropterin => 6-Hydroxymethyl-7,8-dihydropterin diphosphate. ATP + 6-(Hydroxymethyl)-7,8-dihydropterin <=> AMP + 6-Hydroxymethyl-7,8-dihydropterin diphosphate (R03503, EC 2.7.6.3). Catalysed by 2-amino-4-hydroxy-6-hydroxymethyldihydropteridine diphosphokinase: folK (ACPDZI_18250), folK (ACPDZI_19840), folK (ACPDZI_21165).
Step 9: From the product of step 7: 6-(Hydroxymethyl)-7,8-dihydropterin => Dihydropteroate. 6-(Hydroxymethyl)-7,8-dihydropterin + 4-Aminobenzoate <=> Dihydropteroate + H2O (R03066, EC 2.5.1.15). Catalysed by dihydropteroate synthase: folP (ACPDZI_16995).
Step 10: From the product of step 8: 6-Hydroxymethyl-7,8-dihydropterin diphosphate => Dihydropteroate. 6-Hydroxymethyl-7,8-dihydropterin diphosphate + 4-Aminobenzoate <=> Diphosphate + Dihydropteroate (R03067, EC 2.5.1.15). Catalysed by dihydropteroate synthase: folP.
Step 11: Dihydropteroate => Dihydrofolate. Reaction R02237.
Step 12: Dihydrofolate <=> Tetrahydrofolate. Tetrahydrofolate + NAD+ <=> Dihydrofolate + NADH + H+ (R00936, EC 1.5.1.3). Catalysed by dihydrofolate reductase: folA (ACPDZI_17355). Alternatively: Tetrahydrofolate + NADP+ <=> Dihydrofolate + NADPH + H+ (R00939, EC 1.5.1.3). Catalysed by dihydrofolate reductase: folA.

## Reaction sequence 2 (genes listed for only part of it)
Step 1: GTP => Formamidopyrimidine nucleoside triphosphate. Reaction R00428 (folE), as in step 1 of reaction sequence 1.
Step 2: Formamidopyrimidine nucleoside triphosphate => 2,5-Diaminopyrimidine nucleoside triphosphate. Reaction R05046 (folE), as in step 2 of reaction sequence 1.
Step 3: 2,5-Diaminopyrimidine nucleoside triphosphate => 2,5-Diamino-6-(5'-triphosphoryl-3',4'-trihydroxy-2'-oxopentyl)-amino-4-oxopyrimidine. Reaction R05048 (folE), as in step 3 of reaction sequence 1.
Step 4: 2,5-Diamino-6-(5'-triphosphoryl-3',4'-trihydroxy-2'-oxopentyl)-amino-4-oxopyrimidine => 7,8-Dihydroneopterin 3'-triphosphate. Reaction R04639 (folE), as in step 4 of reaction sequence 1.
Step 5: 7,8-Dihydroneopterin 3'-triphosphate => 6-Carboxy-5,6,7,8-tetrahydropterin. Reaction R09959.
Step 6: 6-Carboxy-5,6,7,8-tetrahydropterin => 7-Carboxy-7-carbaguanine. 6-Carboxy-5,6,7,8-tetrahydropterin <=> 7-Carboxy-7-carbaguanine + Ammonia (R10002, EC 4.3.99.3). Catalysed by 7-carboxy-7-deazaguanine synthase: queE (ACPDZI_09110).
Step 7: 7-Carboxy-7-carbaguanine => 7-Cyano-7-carbaguanine. 2 ATP + Ammonia + 7-Carboxy-7-carbaguanine <=> 2 AMP + 2 Diphosphate + 7-Cyano-7-carbaguanine (R09978, EC 6.3.4.20). Catalysed by 7-cyano-7-deazaguanine synthase: queC (ACPDZI_09105).
Step 8: 7-Cyano-7-carbaguanine => 7-Aminomethyl-7-carbaguanine. 7-Aminomethyl-7-carbaguanine + 2 NADP+ <=> 7-Cyano-7-carbaguanine + 2 NADPH + 2 H+ (R07605, EC 1.7.1.13). Catalysed by 7-cyano-7-deazaguanine reductase: queF (ACPDZI_05540).

## Reaction sequence 3 (genes listed for only part of it)
Step 1: GTP => (8S)-3',8-Cyclo-7,8-dihydroguanosine 5'-triphosphate. GTP + S-Adenosyl-L-methionine + Reduced acceptor <=> (8S)-3',8-Cyclo-7,8-dihydroguanosine 5'-triphosphate + 5'-Deoxyadenosine + L-Methionine + Acceptor (R09394, EC 4.1.99.22). Catalysed by GTP 3',8-cyclase: moaA (ACPDZI_14495).
Step 2: (8S)-3',8-Cyclo-7,8-dihydroguanosine 5'-triphosphate => Precursor Z. (8S)-3',8-Cyclo-7,8-dihydroguanosine 5'-triphosphate + H2O <=> Precursor Z + Diphosphate (R11372, EC 4.6.1.17). Catalysed by cyclic pyranopterin monophosphate synthase: moaC (ACPDZI_14450).
Step 3: Precursor Z => Molybdopterin. Precursor Z + 2 Thiocarboxy-[sulfur-carrier protein] <=> Molybdopterin + 2 Sulfur-carrier protein (R09395, EC 2.8.1.12). Catalysed by molybdopterin synthase catalytic subunit: moaE (ACPDZI_14440).
Step 4: Molybdopterin => Adenylated molybdopterin. ATP + Molybdopterin <=> Diphosphate + Adenylated molybdopterin (R09726, EC 2.7.7.75). Catalysed by molybdopterin adenylyltransferase: moaB (ACPDZI_14455); molybdopterin adenylyltransferase: mog (ACPDZI_17375).
Step 5: Adenylated molybdopterin => Molybdoenzyme molybdenum cofactor. Reaction R09735.

## Further reactions
- GTP => 2,5-Diamino-6-(5-phospho-D-ribosylamino)pyrimidin-4(3H)-one. GTP + 4 H2O <=> Formate + 2,5-Diamino-6-(5-phospho-D-ribosylamino)pyrimidin-4(3H)-one + 2 Orthophosphate (R00425, EC 3.5.4.25). Catalysed by GTP cyclohydrolase II: ribA (ACPDZI_09060); 3,4-dihydroxy 2-butanone 4-phosphate synthase / GTP cyclohydrolase II: ribBA (ACPDZI_17100).
- 7,8-Dihydroneopterin => 7,8-Dihydroxanthopterin. 7,8-Dihydroneopterin + Oxygen <=> 7,8-Dihydroxanthopterin + Formate + Glycolaldehyde (R11037, EC 1.13.11.81). Catalysed by 7,8-dihydroneopterin aldolase/epimerase/oxygenase: folB.
- 7,8-Dihydroneopterin <=> 7,8-Dihydromonapterin (R11073, EC 5.1.99.8). Catalysed by 7,8-dihydroneopterin aldolase/epimerase/oxygenase: folB.
- Dihydrofolate <=> Folate. Dihydrofolate + NAD+ <=> Folate + NADH + H+ (R02235, EC 1.5.1.3). Catalysed by dihydrofolate reductase: folA.
- Folate => Tetrahydrofolate. Tetrahydrofolate + 2 NAD+ <=> Folate + 2 NADH + 2 H+ (R00937, EC 1.5.1.3). Catalysed by dihydrofolate reductase: folA.
- Folate => Tetrahydrofolate. Tetrahydrofolate + 2 NADP+ <=> Folate + 2 NADPH + 2 H+ (R00940, EC 1.5.1.3). Catalysed by dihydrofolate reductase: folA.
- Dihydrofolate <=> Folate. Dihydrofolate + NADP+ <=> Folate + NADPH + H+ (R02236, EC 1.5.1.3). Catalysed by dihydrofolate reductase: folA.
- Tetrahydrobiopterin => 4a-Hydroxytetrahydrobiopterin. L-Phenylalanine + Tetrahydrobiopterin + Oxygen <=> L-Tyrosine + 4a-Hydroxytetrahydrobiopterin (R07211, EC 1.14.16.1). Catalysed by phenylalanine-4-hydroxylase: phhA (ACPDZI_09505).
- 7,8-Dihydrobiopterin => Tetrahydrobiopterin. Tetrahydrobiopterin + NADP+ <=> 7,8-Dihydrobiopterin + NADPH + H+ (R11765, EC 1.5.1.3). Catalysed by dihydrofolate reductase: folA.
- Molybdoenzyme molybdenum cofactor => Cytidylyl molybdenum cofactor. Molybdoenzyme molybdenum cofactor + CTP <=> Cytidylyl molybdenum cofactor + Diphosphate (R11582, EC 2.7.7.76). Catalysed by molybdenum cofactor cytidylyltransferase: mocA (ACPDZI_23425).
- Chorismate => 4-Amino-4-deoxychorismate. Chorismate + L-Glutamine <=> 4-Amino-4-deoxychorismate + L-Glutamate (R01716, EC 2.6.1.85). Catalysed by para-aminobenzoate synthetase component I: pabB (ACPDZI_12030).
- 4-Amino-4-deoxychorismate => 4-Aminobenzoate. 4-Amino-4-deoxychorismate <=> 4-Aminobenzoate + Pyruvate (R05553, EC 4.1.3.38). Catalysed by 4-amino-4-deoxychorismate lyase: pabC (ACPDZI_10995).

The pathway described above: Folate biosynthesis - Aeromonas oralensis
KEGG pathway aoj00790
Class: Metabolism > Metabolism of cofactors and vitamins
